Pathway: Shigellosis - Gracilinanus agilis (agile gracile opossum)
KEGG pathway gas05131
Organism: Gracilinanus agilis (agile gracile opossum) (Eukaryotes > Animals > Mammals > Didelphimorphia)
Derived from the reference map by orthology, which does not show that the pathway is active here.
Class: Human Diseases > Infectious disease: bacterial

Interactions and regulation (reference wiring, genes placed by orthology)
  The complex of VCL + TLN1/TLN2 activates ACTB group (ACTB, ACTG1, 123232980 [ACTB_G1], 123234757 [ACTB_G1], 123234907 [ACTB_G1], 123242607 [ACTB_G1], 123243855 [ACTB_G1], 123243954 [ACTB_G1], 123244269 [ACTB_G1], 123247581 [ACTB_G1], 123251262 [ACTB_G1]).
  The complex of ITGA5 + ITGB1 activates SRC and PTK2.
  The complex of ITGA5 + ITGB1 binds ACTN1/ACTN4, ILK and TLN1/TLN2.
  TLN1/TLN2 binds VCL.
  ILK activates ACTB group.
  ACTN1/ACTN4 activates ACTB group.
  PTK2 binds TLN1/TLN2.
  PTK2 activates HCLS1/CTTN, the complex of 123255869 [BCAR1] + CRKL/CRK and PXN by phosphorylation.
  PTK2 indirectly activates RHOA/123237869 [RHOA].
  RHOA/123237869 [RHOA] activates DIAPH1 and ROCK1 group (ROCK1, ROCK2, 123251954 [ROCK1], 123252087 [ROCK1]).
  DIAPH1 indirectly activates ACTB group.
  ROCK1 group activates MYL2 group (MYL2, MYL5, MYL7, MYL9, MYL10, MYL11, 123232312 [MYL12], 123239461 [MYL12], 123239477 [MYL12], 123245147 [MYL12]) by phosphorylation.
  MYL2 group indirectly activates ACTB group.
  PXN activates the complex of 123255869 [BCAR1] + CRKL/CRK.
  PXN indirectly activates CDC42 group (CDC42, 123238976 [CDC42], 123241296 [CDC42], 123249295 [CDC42]).
  The complex of 123255869 [BCAR1] + CRKL/CRK activates ELMO1/ELMO2.
  HCLS1/CTTN activates CRKL/CRK and ACTR2 group (ACTR2, ACTR3, ACTR3B, ARPC5L, ARPC5, ARPC4, ARPC3, ARPC1B, ARPC1A, ARPC2, 123231331 [ACTR3], 123252213 [ACTR3], 123232549 [ARPC5], 123242443 [ARPC1A_B]).
  ACTR2 group activates ACTB group.
  SRC binds TLN1/TLN2.
  SRC activates HCLS1/CTTN, the complex of 123255869 [BCAR1] + CRKL/CRK and PXN by phosphorylation.
  SRC indirectly activates RHOA/123237869 [RHOA].
  The complex of DOCK1 + ELMO1/ELMO2 activates RAC1.
  RAC1 activates WASF1/WASF2.
  WASF1/WASF2 activates ACTR2 group.
  CDC42 group binds WASL.
  WASL activates ACTR2 group.
  WASL binds VCL.
  VCL binds PFN3 group (PFN3, PFN2, PFN1, PFN4).
  1-Phosphatidyl-1D-myo-inositol 5-phosphate activates EGFR.
  EGFR activates PIK3CD group (PIK3CD, PIK3CB, PIK3CA, PIK3R1, 123256513 [PIK3R1_2_3], 123256515 [PIK3R1_2_3]).
  PIK3CD group activates Phosphatidylinositol-3,4,5-trisphosphate.
  Phosphatidylinositol-3,4,5-trisphosphate activates CYTH3 group (CYTH3, CYTH1, CYTH4, 123255832 [CYTH]) and AKT1/AKT2/AKT3.
  CYTH3 group activates ARF6.
  ARF6 activates ARF1/123231950 [ARF1_2].
  ARF1/123231950 [ARF1_2] activates WASF1/WASF2.
  AKT1/AKT2/AKT3 activates MDM2/123251829 [MDM2] by phosphorylation.
  AKT1/AKT2/AKT3 indirectly activates RPS6KB1/RPS6KB2 by phosphorylation.
  AKT1/AKT2/AKT3 inhibits FOXO1 group (FOXO1, FOXO3, FOXO4, FOXO6, 123254607 [FOXO6]) and GSK3A/GSK3B by phosphorylation.
  MDM2/123251829 [MDM2] inhibits TP53.
  TP53 induces expression of BCL2L1 and BCL2.
  ATM activates TP53.
  PLCB1 group (PLCB1, PLCB2, PLCB4, PLCB3, PLCD1, PLCD4, PLCD3, PLCE1, PLCG1, PLCG2, PLCZ1) activates D-myo-Inositol 1,4,5-trisphosphate.
  D-myo-Inositol 1,4,5-trisphosphate activates ITPR1/ITPR2/ITPR3.
  ITPR1/ITPR2/ITPR3 activates Calcium cation.
  Calcium cation activates CAST.
  CAST inhibits the complex of CAPNS1 + CAPN1/CAPN2.
  CAPN1/CAPN2 inhibits TP53 by phosphorylation.
  The complex of HK1 group (HK1, HK3, HK2, 123234410 [HK]) + VDAC1 indirectly inhibits BAX.
  BAX indirectly activates 123239227 [CYC]/123250609 [CYC].
  IL1B activates IL1R1.
  IL1R1 indirectly activates TRAF6.
  TRAF6 activates the complex of TAB1/TAB2/TAB3 + MAP3K7.
  The complex of TAB1/TAB2/TAB3 + MAP3K7 activates CHUK/IKBKB by phosphorylation.
  Lipopolysaccharide activates CD14.
  CD14 activates TLR4.
  TLR4 indirectly activates TRAF6.
  123239006 [CASP4] indirectly activates IL1B and 123239045 [IL18]/123240473 [IL18]/123241363 [IL18].
  TNF activates TNFRSF1A.
  TNFRSF1A activates the complex of TRAF2/TRAF5 + RIPK1 + TRADD.
  The complex of TRAF2/TRAF5 + RIPK1 + TRADD activates the complex of TAB1/TAB2/TAB3 + MAP3K7.
  TLR5 indirectly activates TRAF6.
  UBE2N/123234671 [UBE2N]/123253113 [UBE2N] activates TRAF2/TRAF5 by ubiquitination.
  TNIP1 inhibits IKBKG.
  The complex of CHUK/IKBKB + IKBKG phosphorylates NFKBIA/NFKBIB.
  NFKBIA/NFKBIB dissociates from the complex of NFKB1 + RELA.
  The complex of NFKB1 + RELA induces expression of TNF, 123252152 [IL8] and TIFA.
  The complex of RBX1 group (RBX1, CUL1, SKP1, 123251960 [SKP1]) + FBXW11/BTRC + UBE2D1 group (UBE2D1, UBE2D3, 123236708 [UBE2D], 123253440 [UBE2D], 123253444 [UBE2D]) activates NFKBIA/NFKBIB by ubiquitination.
  U2AF1 group (U2AF1, U2AF1L4, 123239564 [U2AF1], 123241494 [U2AF1]) induces expression of 123252152 [IL8], 123246769 [CCL5] and IL1B.
  Diacylglycerol activates PRKCD/PRKCE/PRKCQ.
  PRKCD/PRKCE/PRKCQ indirectly activates TRAF2.
  TRAF2 activates RIPK1.
  RIPK1 activates the complex of TAB1/TAB2/TAB3 + MAP3K7.
  The complex of RBCK1 + RNF31 + SHARPIN activates RIPK1 by ubiquitination.
  Diacylglycerol indirectly activates the complex of BCL10 + MALT1.
  The complex of BCL10 + MALT1 activates TRAF6.
  D-glycero-beta-D-manno-Heptose 1,7-bisphosphate indirectly activates TIFA.
  TIFA activates TRAF6.
  UBE2N/123234671 [UBE2N]/123253113 [UBE2N] activates TRAF6.
  The complex of NOD1 + ARHGEF2 activates RIPK2.
  RIPK2 activates CHUK/IKBKB by phosphorylation.
  RIPK2 indirectly activates MAPK9/MAPK8/MAPK10.
  RIPK2 indirectly induces expression of BCL2.
  MAPK9/MAPK8/MAPK10 activates JUN by phosphorylation.
  CGAS activates STING1 via Cyclic GMP-AMP.
  ARF1/123231950 [ARF1_2] activates STING1.
  STING1 activates TBK1.
  TBK1 activates IRF3.
  IRF3 induces expression of 123250431 [IFNB].
  MAPK3/MAPK1 activates RPS6KA5 by phosphorylation.
  RPS6KA5 activates 123243892 [H3] group (123243892 [H3], 123243904 [H3], 123244239 [H3], 123245359 [H3], 123245360 [H3], 123246288 [H3], 123246289 [H3], 123247139 [H3], 123254370 [H3], 123256192 [H3]) and CBX3 by phosphorylation.
  123243892 [H3] group induces expression of 123252152 [IL8].
  CBX3 induces expression of 123252152 [IL8].
  The complex of ATG16L1 + ATG5 + ATG12 activates MAP1LC3A/MAP1LC3B/MAP1LC3C.
  123254147 [MYD88] indirectly activates TBK1.
  RRAGC/RRAGD activates MTOR/RPTOR/AKT1S1.
  1-Phosphatidyl-1D-myo-inositol 3-phosphate binds WIPI2 group (WIPI2, WIPI1, 123241118 [WIPI1_2], 123241301 [WIPI1_2]).
  WIPI2 group binds TECPR1.
  TECPR1 binds ATG5.
  MAP1LC3A/MAP1LC3B/MAP1LC3C binds SQSTM1 and CALCOCO2.
  CALCOCO2 binds UBA52 group (UBA52, RPS27A, UBC, 123231962 [RP-S27Ae], 123235713 [RP-S27Ae], 123235530 [UBB_C]) and SEPTIN2 group (SEPTIN2, SEPTIN12, SEPTIN9, SEPTIN3, SEPTIN8, SEPTIN11, SEPTIN6, SEPTIN7, 123245588 [SEPT2], 123234377 [SEPT6_8_11], 123253409 [SEPT7], 123254852 [SEPT7], 123255949 [SEPT7]).
  SQSTM1 binds UBA52 group and SEPTIN2 group.
  ATG16L1 is linked to MAP1LC3A/MAP1LC3B/MAP1LC3C (relation type not given).
  FNBP1/FNBP1L indirectly inhibits SQSTM1 and CALCOCO2.
  123239007 [CASP1]/123241350 [CASP1] activates IL1B and 123239045 [IL18]/123240473 [IL18]/123241363 [IL18].

Genes
  HK1 (123233019): hexokinase-1 isoform X1 [K00844; EC 2.7.1.1]
  123234410: hexokinase HKDC1-like [K00844; EC 2.7.1.1]
  HK3 (123235495): hexokinase-3 [K00844; EC 2.7.1.1]
  HK2 (123236995): hexokinase-2 [K00844; EC 2.7.1.1]
  PIK3C3 (123252319): phosphatidylinositol 3-kinase catalytic subunit type 3 [K00914; EC 2.7.1.137]
  PIK3CD (123240288): phosphatidylinositol 4,5-bisphosphate 3-kinase catalytic subunit delta isoform [K00922; EC 2.7.1.153]
  PIK3CB (123242322): phosphatidylinositol 4,5-bisphosphate 3-kinase catalytic subunit beta isoform isoform X1 [K00922; EC 2.7.1.153]
  PIK3CA (123242831): phosphatidylinositol 4,5-bisphosphate 3-kinase catalytic subunit alpha isoform [K00922; EC 2.7.1.153]
  PLCG1 (123237416): 1-phosphatidylinositol 4,5-bisphosphate phosphodiesterase gamma-1 isoform X1 [K01116; EC 3.1.4.11]
  CAPN1 (123251123): calpain-1 catalytic subunit [K01367; EC 3.4.22.52]
  123239007: caspase-1-like [K01370; EC 3.4.22.36]
  123241350: caspase-1-like [K01370; EC 3.4.22.36]
  BAX (123242888): apoptosis regulator BAX isoform X1 [K02159]
  BCL2 (123238254): apoptosis regulator Bcl-2 [K02161]
  NFKB1 (123252239): nuclear factor NF-kappa-B p105 subunit [K02580]
  NFKBIB (123240049): NF-kappa-B inhibitor beta [K02581]
  PIK3R1 (123236876): phosphatidylinositol 3-kinase regulatory subunit alpha isoform X1 [K02649]
  123256513: phosphoinositide-3-kinase regulatory subunit alpha/beta/delta [K02649]
  123256515: phosphoinositide-3-kinase regulatory subunit alpha/beta/delta [K02649]
  RIPK1 (123240537): receptor-interacting serine/threonine-protein kinase 1 [K02861; EC 2.7.11.1]
  UBA52 (123232249): ubiquitin-60S ribosomal protein L40 [K02927]
  123231962: ubiquitin-40S ribosomal protein S27a-like [K02977]
  RPS27A (123234716): ubiquitin-40S ribosomal protein S27a [K02977]
  123235713: ubiquitin-40S ribosomal protein S27a-like [K02977]
  GSK3B (123242376): glycogen synthase kinase-3 beta isoform X1 [K03083; EC 2.7.11.26]
  SKP1 (123235711): S-phase kinase-associated protein 1 [K03094]
  123251960: S-phase kinase-associated protein 1 [K03094]
  TNF (123245100): tumor necrosis factor [K03156]
  TNFRSF1A (123250637): tumor necrosis factor receptor superfamily member 1A [K03158]
  TRADD (123233277): tumor necrosis factor receptor type 1-associated DEATH domain protein [K03171]
  TRAF2 (123237194): TNF receptor-associated factor 2 isoform X1 [K03173; EC 2.3.2.27]
  TRAF6 (123251329): TNF receptor-associated factor 6 [K03175; EC 2.3.2.27]
  CUL1 (123249675): cullin-1 [K03347]
  FBXW11 (123237495): F-box/WD repeat-containing protein 11 [K03362]
  BTRC (123238130): F-box/WD repeat-containing protein 1A [K03362]
  CAPN2 (123244336): calpain-2 catalytic subunit isoform X1 [K03853; EC 3.4.22.53]
  RBX1 (123250747): E3 ubiquitin-protein ligase RBX1 [K03868; EC 2.3.2.32]
  CAST (123236313): calpastatin [K04281]
  EGFR (123247456): epidermal growth factor receptor [K04361; EC 2.7.10.1]
  MAPK3 (123230857): mitogen-activated protein kinase 3 [K04371; EC 2.7.11.24]
  MAPK1 (123245714): mitogen-activated protein kinase 1 isoform X1 [K04371; EC 2.7.11.24]
  IL1R1 (123241763): interleukin-1 receptor type 1 [K04386]
  CD14 (123237555): monocyte differentiation antigen CD14 [K04391]
  RAC1 (123234292): ras-related C3 botulinum toxin substrate 1 isoform X1 [K04392]
  123238976: cell division control protein 42 homolog [K04393]
  CDC42 (123240362): cell division control protein 42 homolog isoform X1 [K04393]
  123241296: cell division control protein 42 homolog [K04393]
  123249295: cell division control protein 42 homolog [K04393]
  123239006: caspase-13-like [K04394; EC 3.4.22.57, 3.4.22.64]
  TAB1 (123249564): TGF-beta-activated kinase 1 and MAP3K7-binding protein 1 isoform X1 [K04403]
  TAB2 (123243627): TGF-beta-activated kinase 1 and MAP3K7-binding protein 2 [K04404]
  MAP3K7 (123247552): mitogen-activated protein kinase kinase kinase 7 isoform X1 [K04427; EC 2.7.11.25]
  CRKL (123232459): crk-like protein [K04438]
  CRK (123246812): adapter molecule crk [K04438]
  MAPK9 (123237465): mitogen-activated protein kinase 9 isoform X1 [K04440; EC 2.7.11.24]
  MAPK8 (123238271): mitogen-activated protein kinase 8 [K04440; EC 2.7.11.24]
  MAPK10 (123251179): mitogen-activated protein kinase 10 isoform X1 [K04440; EC 2.7.11.24]
  MAPK13 (123243860): mitogen-activated protein kinase 13 [K04441; EC 2.7.11.24]
  MAPK14 (123245414): mitogen-activated protein kinase 14 isoform X1 [K04441; EC 2.7.11.24]
  MAPK11 (123248655): mitogen-activated protein kinase 11 isoform X1 [K04441; EC 2.7.11.24]
  MAPK12 (123250672): mitogen-activated protein kinase 12 isoform X1 [K04441; EC 2.7.11.24]
  RPS6KA5 (123237846): ribosomal protein S6 kinase alpha-5 isoform X1 [K04445; EC 2.7.11.1]
  JUN (123247656): transcription factor AP-1 isoform X1 [K04448]
  TP53 (123244534): cellular tumor antigen p53 [K04451]
  AKT1 (123237620): RAC-alpha serine/threonine-protein kinase [K04456; EC 2.7.11.1]
  AKT2 (123242998): RAC-beta serine/threonine-protein kinase isoform X1 [K04456; EC 2.7.11.1]
  AKT3 (123247425): RAC-gamma serine/threonine-protein kinase [K04456; EC 2.7.11.1]
  CHUK (123236476): inhibitor of nuclear factor kappa-B kinase subunit alpha [K04467; EC 2.7.11.10]
  123237869: transforming protein RhoA-like isoform X1 [K04513]
  RHOA (123249464): transforming protein RhoA [K04513]
  ROCK1 (123239370): rho-associated protein kinase 1 [K04514; EC 2.7.11.39]
  123251954: rho-associated protein kinase 1-like [K04514; EC 2.7.11.39]
  123252087: rho-associated protein kinase 1-like [K04514; EC 2.7.11.39]
  IL1B (123234542): interleukin-1 beta [K04519]
  BCL2L1 (123237395): bcl-2-like protein 1 isoform X1 [K04570]
  RPS6KB1 (123245982): ribosomal protein S6 kinase beta-1 isoform X1 [K04688; EC 2.7.11.1]
  RPS6KB2 (123252917): ribosomal protein S6 kinase beta-2 [K04688; EC 2.7.11.1]
  ATM (123241475): serine-protein kinase ATM isoform X1 [K04728; EC 2.7.11.1]
  123254147: myeloid differentiation primary response protein MyD88 [K04729]
  NFKBIA (123235754): NF-kappa-B inhibitor alpha [K04734]
  RELA (123251290): transcription factor p65 isoform X1 [K04735]
  ITPR1 (123247136): inositol 1,4,5-trisphosphate receptor type 1 [K04958]
  ITPR2 (123250011): inositol 1,4,5-trisphosphate receptor type 2 [K04959]
  ITPR3 (123246373): inositol 1,4,5-trisphosphate receptor type 3 [K04960]
  TBK1 (123250320): serine/threonine-protein kinase TBK1 [K05410; EC 2.7.11.10]
  IRF3 (123256113): interferon regulatory factor 3 [K05411]
  123250431: interferon beta-like [K05415]
  123239045: interleukin-18-like [K05482]
  123240473: interleukin-18-like [K05482]
  123241363: interleukin-18-like [K05482]
  123232980: actin, cytoplasmic type 5 [K05692]
  ACTB (123233915): actin, cytoplasmic 1 [K05692]
  123234757: actin, cytoplasmic 1-like isoform X1 [K05692]
  123234907: actin, cytoplasmic 1-like [K05692]
  123242607: actin, cytoplasmic 2-like isoform X1 [K05692]
  123243855: actin, cytoplasmic 2-like isoform X1 [K05692]
  123243954: actin, cytoplasmic 2 isoform X1 [K05692]
  123244269: actin, cytoplasmic 1-like isoform X1 [K05692]
  ACTG1 (123244479): actin, cytoplasmic 2 [K05692]
  123247581: actin, cytoplasmic 1-like isoform X1 [K05692]
  123251262: LOW QUALITY PROTEIN: actin-like [K05692]
  ACTN1 (123237717): alpha-actinin-1 isoform X1 [K05699]
  ACTN4 (123240039): alpha-actinin-4 isoform X1 [K05699]
  VCL (123232944): vinculin isoform X1 [K05700]
  SRC (123237408): proto-oncogene tyrosine-protein kinase Src isoform X1 [K05704; EC 2.7.10.2]
  ITGB1 (123248584): integrin beta-1 isoform X1 [K05719]
  PTK2 (123241697): focal adhesion kinase 1 isoform X1 [K05725; EC 2.7.10.2]
  123255869: breast cancer anti-estrogen resistance 1 [K05726]
  DIAPH1 (123237544): protein diaphanous homolog 1 [K05740]
  WASF2 (123240392): WAS protein family, member 2 [K05748]
  WASF1 (123246562): WAS protein family, member 1 [K05753]
  123232549: actin related protein 2/3 complex, subunit 5 [K05754]
  ARPC5L (123237362): actin related protein 2/3 complex, subunit 5 [K05754]
  ARPC5 (123244577): actin related protein 2/3 complex, subunit 5 [K05754]
  ARPC4 (123237898): actin related protein 2/3 complex, subunit 4 [K05755]
  ARPC3 (123232351): actin related protein 2/3 complex, subunit 3 [K05756]
  ARPC1B (123233876): actin related protein 2/3 complex, subunit 1A/1B [K05757]
  ARPC1A (123233893): actin related protein 2/3 complex, subunit 1A/1B [K05757]
  123242443: actin related protein 2/3 complex, subunit 1A/1B [K05757]
  ARPC2 (123242730): actin related protein 2/3 complex, subunit 2 [K05758]
  PFN3 (123237467): profilin-3 [K05759]
  PFN2 (123240206): profilin-2 isoform X1 [K05759]
  PFN1 (123244671): profilin-1 [K05759]
  PFN4 (123246325): profilin-4 [K05759]
  PXN (123245096): paxillin [K05760]
  PLCD1 (123230631): 1-phosphatidylinositol 4,5-bisphosphate phosphodiesterase delta-1 isoform X1 [K05857; EC 3.1.4.11]
  PLCD4 (123242735): 1-phosphatidylinositol 4,5-bisphosphate phosphodiesterase delta-4 [K05857; EC 3.1.4.11]
  PLCD3 (123247564): 1-phosphatidylinositol 4,5-bisphosphate phosphodiesterase delta-3 isoform X1 [K05857; EC 3.1.4.11]
  PLCB1 (123233371): 1-phosphatidylinositol 4,5-bisphosphate phosphodiesterase beta-1 [K05858; EC 3.1.4.11]
  PLCB2 (123234085): 1-phosphatidylinositol 4,5-bisphosphate phosphodiesterase beta-2 [K05858; EC 3.1.4.11]
  PLCB4 (123236899): 1-phosphatidylinositol 4,5-bisphosphate phosphodiesterase beta-4 isoform X1 [K05858; EC 3.1.4.11]
  PLCB3 (123252777): 1-phosphatidylinositol 4,5-bisphosphate phosphodiesterase beta-3 [K05858; EC 3.1.4.11]
  PLCG2 (123237042): 1-phosphatidylinositol 4,5-bisphosphate phosphodiesterase gamma-2 [K05859; EC 3.1.4.11]
  PLCE1 (123238224): 1-phosphatidylinositol 4,5-bisphosphate phosphodiesterase epsilon-1 isoform X1 [K05860; EC 3.1.4.11]
  PLCZ1 (123250022): 1-phosphatidylinositol 4,5-bisphosphate phosphodiesterase zeta-1 [K05861; EC 3.1.4.11]
  VDAC1 (123237635): voltage-dependent anion-selective channel protein 1 isoform X1 [K05862]
  PRKCD (123230752): protein kinase C delta type [K06068; EC 2.7.11.13]
  HCLS1 (123242366): cortactin [K06106]
  CTTN (123252823): cortactin [K06106]
  CD44 (123252563): CD44 antigen [K06256]
  TLN1 (123232358): talin-1 [K06271]
  TLN2 (123234189): talin-2 [K06271]
  ILK (123240475): integrin-linked protein kinase [K06272; EC 2.7.11.1]
  ITGA5 (123248944): integrin alpha-5 [K06484]
  MDM2 (123248749): E3 ubiquitin-protein ligase Mdm2 isoform X1 [K06643; EC 2.3.2.27]
  123251829: LOW QUALITY PROTEIN: E3 ubiquitin-protein ligase Mdm2-like [K06643; EC 2.3.2.27]
  UBE2D1 (123233047): ubiquitin-conjugating enzyme E2 D1 [K06689; EC 2.3.2.23]
  123236708: ubiquitin-conjugating enzyme E2 D4 isoform X1 [K06689; EC 2.3.2.23]
  UBE2D3 (123253017): ubiquitin-conjugating enzyme E2 D3 isoform X1 [K06689; EC 2.3.2.23]
  123253440: LOW QUALITY PROTEIN: ubiquitin-conjugating enzyme E2 3-like [K06689; EC 2.3.2.23]
  123253444: LOW QUALITY PROTEIN: ubiquitin-conjugating enzyme E2 3-like [K06689; EC 2.3.2.23]
  FOXO1 (123241253): forkhead box protein O1 [K07201]
  MTOR (123240305): serine/threonine-protein kinase mTOR [K07203; EC 2.7.11.1]
  RPTOR (123247337): regulatory-associated protein of mTOR isoform X1 [K07204]
  IKBKB (123233417): inhibitor of nuclear factor kappa-B kinase subunit beta [K07209; EC 2.7.11.10]
  IKBKG (123253779): NF-kappa-B essential modulator [K07210]
  BCL10 (123245455): B-cell lymphoma/leukemia 10 isoform X1 [K07368]
  MALT1 (123252118): mucosa-associated lymphoid tissue lymphoma translocation protein 1 [K07369; EC 3.4.22.-]
  123231950: ADP-ribosylation factor 1-like [K07937]
  ARF1 (123252077): ADP-ribosylation factor 1 [K07937]
  ARF6 (123235763): ADP-ribosylation factor 6 [K07941]
  PIK3R4 (123250684): phosphoinositide 3-kinase regulatory subunit 4 [K08333; EC 2.7.11.1]
  BECN1 (123247908): beclin-1 [K08334]
  ATG12 (123235671): ubiquitin-like protein ATG12 isoform X1 [K08336]
  ATG5 (123247673): autophagy protein 5 [K08339]
  CAPNS1 (123254357): calpain, small subunit 1 [K08583]
  NOD1 (123250461): nucleotide-binding oligomerization domain-containing protein 1 [K08727]
  123239227: cytochrome c [K08738]
  123250609: cytochrome c [K08738]
  UBC (123232323): polyubiquitin-C [K08770]
  123235530: polyubiquitin-like [K08770]
  GSK3A (123240804): glycogen synthase kinase-3 alpha [K08822; EC 2.7.11.26]
  RIPK2 (123254942): receptor-interacting serine/threonine-protein kinase 2 [K08846; EC 2.7.11.1]
  FOXO3 (123247693): forkhead box protein O3 [K09408]
  TRAF5 (123247914): LOW QUALITY PROTEIN: TNF receptor-associated factor 5 [K09849]
  123252152: interleukin-8-like [K10030]
  TLR4 (123235393): toll-like receptor 4 [K10160]
  TLR5 (123244765): toll-like receptor 5 [K10168]
  MYL2 (123232356): myosin regulatory light chain 2, ventricular/cardiac muscle isoform isoform X1 [K10351]
  MAP1LC3A (123235462): microtubule-associated proteins 1A/1B light chain 3A [K10435]
  MAP1LC3B (123236776): microtubule-associated proteins 1A/1B light chain 3B [K10435]
  MAP1LC3C (123248025): microtubule-associated proteins 1A/1B light chain 3C [K10435]
  123234671: ubiquitin-conjugating enzyme E2 N-like [K10580; EC 2.3.2.23]
  UBE2N (123250129): ubiquitin-conjugating enzyme E2 N [K10580; EC 2.3.2.23]
  123253113: ubiquitin-conjugating enzyme E2 N [K10580; EC 2.3.2.23]
  RBCK1 (123237392): ranBP-type and C3HC4-type zinc finger-containing protein 1 isoform X1 [K10630; EC 2.3.2.31]
  123243892: histone H3 isoform X1 [K11253]
  123243904: histone H3-like [K11253]
  123244239: histone H3-like centromeric protein cid [K11253]
  123245359: histone H3.3A [K11253]
  123245360: histone H3.3A [K11253]
  123246288: uncharacterized protein LOC123246288 [K11253]
  123246289: histone H3-like centromeric protein CSE4 [K11253]
  123247139: histone H3.3A-like [K11253]
  123254370: histone H3.3A-like [K11253]
  123256192: histone H3 [K11253]
  CBX3 (123248513): chromobox protein homolog 3 [K11586]
  RNF31 (123237972): E3 ubiquitin-protein ligase RNF31 [K11974; EC 2.3.2.31]
  FOXO4 (123254556): forkhead box protein O4 [K12358]
  ELMO1 (123247487): engulfment and cell motility protein 1 [K12366]
  123246769: C-C motif chemokine 5-like [K12499]
  STING1 (123235645): stimulator of interferon genes protein [K12654]
  MYL5 (123252503): myosin light chain 5 [K12753]
  MYL7 (123235028): myosin regulatory light chain 2, atrial isoform [K12754]
  MYL9 (123235449): myosin regulatory light polypeptide 9 [K12755]
  MYL10 (123247542): myosin regulatory light chain 10 [K12756]
  123232312: myosin regulatory light polypeptide 9-like isoform X1 [K12757]
  123239461: myosin regulatory light polypeptide 9 isoform X1 [K12757]
  123239477: myosin regulatory light chain 12B [K12757]
  123245147: myosin regulatory light polypeptide 9-like isoform X1 [K12757]
  MYL11 (123231155): myosin regulatory light chain 2, skeletal muscle isoform [K12758]
  ARHGEF2 (123248041): Rho guanine nucleotide exchange factor 2 [K12791]
  TAB3 (123242420): TGF-beta-activated kinase 1 and MAP3K7-binding protein 3 [K12793]
  123254678: apoptosis-associated speck-like protein containing a CARD [K12799]
  123239564: splicing factor U2AF 35 kDa subunit-like [K12836]
  123241494: LOW QUALITY PROTEIN: splicing factor U2AF 35 kDa subunit-like [K12836]
  U2AF1 (123242472): splicing factor U2AF 35 kDa subunit isoform X1 [K12836]
  U2AF1L4 (123254388): splicing factor U2AF 26 kDa subunit isoform X1 [K12836]
  DOCK1 (123234452): dedicator of cytokinesis protein 1 [K13708]
  SQSTM1 (123237461): sequestosome-1 isoform X1 [K14381]
  BNIP3 (123234407): BCL2/adenovirus E1B 19 kDa protein-interacting protein 3 [K15464]
  AKT1S1 (123239820): proline-rich AKT1 substrate 1 isoform X1 [K16184]
  RRAGC (123240456): ras-related GTP-binding protein C isoform X1 [K16186]
  RRAGD (123247507): ras-related GTP-binding protein D [K16186]
  SEPTIN12 (123231083): septin-12 [K16938]
  SEPTIN9 (123247176): septin-9 [K16938]
  SEPTIN3 (123255070): neuronal-specific septin-3 [K16938]
  123234377: septin-8-like [K16939]
  SEPTIN8 (123237625): septin-8 isoform X1 [K16939]
  SEPTIN11 (123251274): septin-11 isoform X1 [K16939]
  SEPTIN6 (123253310): septin-6 [K16939]
  SEPTIN2 (123242803): septin-2 isoform X1 [K16942]
  123245588: septin-2 [K16942]
  SEPTIN7 (123244944): septin-7 [K16944]
  123253409: septin-7-like [K16944]
  123254852: septin-7-like [K16944]
  123255949: septin-7-like [K16944]
  ACTR2 (123236889): actin-related protein 2 [K17260]
  ROCK2 (123233446): rho-associated protein kinase 2 [K17388; EC 2.7.11.39]
  CGAS (123246481): cyclic GMP-AMP synthase [K17834; EC 2.7.7.86]
  FOXO6 (123241054): forkhead box protein O6 [K17847]
  123254607: forkhead box protein O6 [K17847]
  ATG14 (123237775): beclin 1-associated autophagy-related key regulator [K17889]
  ATG16L1 (123244739): autophagy-related protein 16-1 isoform X1 [K17890]
  WIPI2 (123233926): WD repeat domain phosphoinositide-interacting protein 2 isoform X1 [K17908]
  123241118: autophagy-related protein 18 [K17908]
  123241301: autophagy-related protein 18 [K17908]
  WIPI1 (123247359): WD repeat domain phosphoinositide-interacting protein 1 [K17908]
  TECPR1 (123249841): tectonin beta-propeller repeat-containing protein 1 [K17988]
  PRKCE (123236843): protein kinase C epsilon type [K18050; EC 2.7.11.13]
  PRKCQ (123249350): protein kinase C theta type isoform X1 [K18052; EC 2.7.11.13]
  CYTH3 (123231193): cytohesin [K18441]
  CYTH1 (123246249): cytohesin [K18441]
  CYTH4 (123250555): cytohesin [K18441]
  123255832: cytohesin [K18441]
  123231331: actin-related protein 3-like [K18584]
  ACTR3 (123242288): actin-related protein 3 [K18584]
  ACTR3B (123248792): actin-related protein 3B [K18584]
  123252213: LOW QUALITY PROTEIN: actin-related protein 3-like [K18584]
  ELMO2 (123235267): engulfment and cell motility protein 2 [K18985]
  FNBP1 (123237230): formin-binding protein 1 [K20121]
  FNBP1L (123243868): formin-binding protein 1 [K20121]
  SHARPIN (123232015): shank-associated RH domain-interacting protein [K20894]
  CALCOCO2 (123244044): calcium-binding and coiled-coil domain-containing protein 2 isoform X1 [K21348]
  GLMN (123247833): glomulin [K23345]
  WASL (123249950): neural Wiskott-Aldrich syndrome protein [K23612]
  TIFA (123251989): TRAF-interacting protein with FHA domain-containing protein A [K23826]
  TNIP1 (123237519): TNFAIP3-interacting protein 1 [K23829]
